A KEGG organism pathway
Organism: Deefgea piscis (Prokaryotes > Bacteria > Betaproteobacteria > Deefgea)
Projected from a reference pathway through KEGG orthologs, so not all of it need apply to this organism.

[Genes]
  htpG (HQN60_09220): molecular chaperone HtpG [K04079]
  HQN60_02370: tRNA-Ile [K14230]
  HQN60_04915: tRNA-Met [K14230]
  HQN60_04920: tRNA-Met [K14230]
  HQN60_04925: tRNA-Met [K14230]
  HQN60_07570: tRNA-Met [K14230]
  dnaK (HQN60_03520): molecular chaperone DnaK [K04043]
  groL (HQN60_00260): chaperonin GroEL [K04077; EC 5.6.1.7]

This pathway is Integrated stress response (ISR) signaling pathway - Deefgea piscis.
KEGG pathway dee04156
Class: Cellular Processes > Cell growth and death
